Organism: Erysiphe neolycopersici. Proteins placed by automatic annotation (unreviewed entries).

Sub-pathway: GMP from XMP (L-Gln route)
Step 1 of 1: GMP synthase (glutamine-hydrolyzing) (EC 6.3.5.2). Genes: OnM2_075014 (A0A420HIQ0)
  XMP + L-glutamine + ATP + H2O = GMP + L-glutamate + AMP + diphosphate + 2 H(+) [RHEA:11680]

Pathway: GMP biosynthesis (purine metabolism) in Erysiphe neolycopersici.
